Pathway: Novobiocin biosynthesis - Longicatena caecimuris
KEGG pathway lcg00401
Organism: Longicatena caecimuris (Prokaryotes > Bacteria > other Bacillota > Longicatena)
Derived from the reference map by orthology, which does not show that the pathway is active here.
Class: Metabolism > Biosynthesis of other secondary metabolites

Reactions:
  L-Tyrosine <=> 3-(4-Hydroxyphenyl)pyruvate. L-Tyrosine + 2-Oxoglutarate <=> 3-(4-Hydroxyphenyl)pyruvate + L-Glutamate (R00734, EC 2.6.1.9). Catalysed by histidinol-phosphate aminotransferase: hisC (L3BBH23_07100).
  Prephenate => 3-(4-Hydroxyphenyl)pyruvate. Prephenate + NAD+ <=> 3-(4-Hydroxyphenyl)pyruvate + CO2 + NADH + H+ (R01728, EC 1.3.1.12). Catalysed by prephenate dehydrogenase: L3BBH23_00530.
